# Phosphonate and phosphinate metabolism - Hydractinia symbiolongicarpus
KEGG pathway hsy00440
Organism: Hydractinia symbiolongicarpus (Eukaryotes > Animals > other Eumetazoa > Cnidarians)
The steps and any description are KEGG's general ones. This genome's genes are matched to them by orthology.
Class: Metabolism > Metabolism of other amino acids

Natural products containing carbon-phosphorous bonds, so-called C-P compounds, are derivatives of phosphonate and phosphinate with substitution of alkyl group for hydrogen of phosphorus-hydrogen bonds. C-P compounds have been found in many organisms, but only protists and bacteria, mostly Actinobacteria, have biosynthetic capacity. A common reaction in the biosynthetic pathway is C-P bond forming reaction from phosphoenolpyruvate (PEP) to phosphonopyruvate (PnPy) catalyzed by PEP phosphomutase. 2-Aminoethylphosphonate (AEP) is the most abundant C-P compound in the natural world. AEP derivatives include phosphonoprotein, phosphonoglycan, and phosphonolipid. Other known C-P compounds are bioactive substances used in medicine (antibiotics) and agriculture (herbicide) such as fosfomycin, FR-33289, rhizocticin, and bialaphos.

## Reactions
* Phosphoenolpyruvate <=> 3-Phosphonopyruvate (R00661, EC 5.4.2.9). Catalysed by phosphoenolpyruvate phosphomutase: 130623412.
* 3-Phosphonopyruvate => Phosphonoacetaldehyde. 3-Phosphonopyruvate <=> Phosphonoacetaldehyde + CO2 (R04053, EC 4.1.1.82). Catalysed by phosphonopyruvate decarboxylase: 130629280.
* 2-Aminoethylphosphonate => CMP-2-aminoethylphosphonate. CTP + 2-Aminoethylphosphonate <=> Diphosphate + CMP-2-aminoethylphosphonate (R04247, EC 2.7.7.14). Catalysed by ethanolamine-phosphate cytidylyltransferase: 130623746.
* CMP-2-aminoethylphosphonate => Diacylglyceryl-2-aminoethylphosphonate. CMP-2-aminoethylphosphonate + 1,2-Diacyl-sn-glycerol <=> CMP + Diacylglyceryl-2-aminoethylphosphonate (R04920, EC 2.7.8.1). Catalysed by ethanolaminephosphotransferase: 130655682; choline/ethanolamine phosphotransferase: 130612330.
* N-Trimethyl-2-aminoethylphosphonate => CMP-N-trimethyl-2-aminoethylphosphonate. CTP + N-Trimethyl-2-aminoethylphosphonate <=> Diphosphate + CMP-N-trimethyl-2-aminoethylphosphonate (R02590, EC 2.7.7.15). Catalysed by choline-phosphate cytidylyltransferase: 130636676.
* CMP-N-trimethyl-2-aminoethylphosphonate => Diacylglyceryl-N-trimethyl-2-aminoethylphosphonate. CMP-N-trimethyl-2-aminoethylphosphonate + 1,2-Diacyl-sn-glycerol <=> CMP + Diacylglyceryl-N-trimethyl-2-aminoethylphosphonate (R04922, EC 2.7.8.2). Catalysed by choline/ethanolamine phosphotransferase: 130612330.
* 2-Aminoethylphosphonate => (2-Amino-1-hydroxyethyl)phosphonate. 2-Aminoethylphosphonate + 2-Oxoglutarate + Oxygen <=> (2-Amino-1-hydroxyethyl)phosphonate + Succinate + CO2 (R10724, EC 1.14.11.46). Catalysed by 2-aminoethylphosphonate dioxygenase: 130647361.

## Compounds on the reference map, across all species
Pyruvate; Acetate; Glycine; Formate; Phosphoenolpyruvate; Acetaldehyde; D-Ribose 5-phosphate; D-Ribose 1,5-bisphosphate; Methane; 3-Phosphonopyruvate; Phosphonoacetaldehyde; 2-Aminoethylphosphonate; L-Phosphinothricin; 2-Amino-3-phosphonopropanoate; CMP-2-aminoethylphosphonate; CMP-N-trimethyl-2-aminoethylphosphonate; Diacylglyceryl-2-aminoethylphosphonate; Diacylglyceryl-N-trimethyl-2-aminoethylphosphonate; Lipophosphonoglycan; (2-Amino-1-hydroxyethyl)phosphonate; N-Monomethyl-2-aminoethylphosphonate; N-Dimethyl-2-aminoethylphosphonate; Ceramide 2-aminoethylphosphonate; Phosphonoacetate; Ciliatocholate; 1-Carboxyvinyl carboxyphosphonate; 3-(Hydrohydroxyphosphoryl)pyruvate; 2-Hydroxyethylphosphonate; Hydroxymethylphosphonate; Phosphonoformate; Bialaphos; N-Trimethyl-2-aminoethylphosphonate; Rhizocticin B; 2-Oxo-4-phosphonobutanoate; FR 900098; Formylphosphonate; Rhizocticin A; Phosphonoformyl-CMP; 2-Phosphinomethylmalate; Deamino-alpha-keto-demethylphosphinothricin; N-Acetyldemethylphosphinothricin; N-Acetyldemethylphosphinothricin tripeptide; N-Acetylbialaphos; N-Acetylphosphinothricin; Rhizocticin C; Rhizocticin D; Demethylphosphinothricin; Methylphosphonate; alpha-D-Ribose 1-methylphosphonate 5-triphosphate; alpha-D-Ribose 1-methylphosphonate 5-phosphate; alpha-D-Ribose 1,2-cyclic phosphate 5-phosphate; D-Ribose 2,5-bisphosphate; 3-Phosphinomethylmalate; 2-Acetamidoethylphosphonate; N-Ethylacetamide; (R)-2-(Phosphonomethyl)malate; (1R)-(2-Amino-1-hydroxyethyl)phosphonate

## Related pathways
* Glycolysis / Gluconeogenesis; Pentose phosphate pathway; Glycine, serine and threonine metabolism
